Phosphatidylethanolamine biosynthesis in Trichoderma harzianum CBS 226.95

Class: Phospholipid metabolism. Proteins placed by automatic annotation (unreviewed entries).

Sub-pathway: phosphatidylethanolamine from CDP-diacylglycerol
Step 1 of 2: CDP-diacylglycerol--serine O-phosphatidyltransferase (EC 2.7.8.8). Genes: M431DRAFT_486920 (A0A2T3ZWW3)
  a CDP-1,2-diacyl-sn-glycerol + L-serine = a 1,2-diacyl-sn-glycero-3-phospho-L-serine + CMP + H(+) [RHEA:16913]
Step 2 of 2: phosphatidylserine decarboxylase (EC 4.1.1.65). Genes: PSD1 (M431DRAFT_8357, A0A2T4A1Z5), PSD2 (M431DRAFT_2481, A0A2T4AJV9)
  a 1,2-diacyl-sn-glycero-3-phospho-L-serine + H(+) = a 1,2-diacyl-sn-glycero-3-phosphoethanolamine + CO2 [RHEA:20828]

Not placed at a step:
Other members. Genes: M431DRAFT_507927 (A0A2T4ABN5)
